A KEGG organism pathway
Organism: Pandoraea faecigallinarum (Prokaryotes > Bacteria > Betaproteobacteria > Pandoraea)
Derived from the reference map by orthology, which does not show that the pathway is active here.

Genes:
  AB870_07165: ribonuclease E [K08300; EC 3.1.26.12]
  AB870_19635: phosphopyruvate hydratase [K01689; EC 4.2.1.11]
  AB870_01880: polyribonucleotide nucleotidyltransferase [K00962; EC 2.7.7.8]
  AB870_05915: DEAD/DEAH box helicase [K11927; EC 5.6.2.7]
  AB870_10200: RNA helicase [K11927; EC 5.6.2.7]
  AB870_16485: DEAD/DEAH box helicase [K11927; EC 5.6.2.7]
  AB870_20950: ribonuclease R [K12573; EC 3.1.13.1]
  AB870_05875: ATP-dependent DNA helicase RecQ [K03654; EC 5.6.2.4]
  AB870_20265: transcription termination factor Rho [K03628]
  AB870_06650: molecular chaperone DnaK [K04043]
  AB870_05180: chaperonin GroL [K04077; EC 5.6.1.7]
  AB870_20435: RNA chaperone Hfq [K03666]
  AB870_03260: RNA degradosome polyphosphate kinase [K00937; EC 2.7.4.1]
  AB870_06125: polyphosphate kinase 2 [K22468; EC 2.7.4.34]
  AB870_06595: poly(A) polymerase [K00970; EC 2.7.7.19]

Name of this pathway: RNA degradation - Pandoraea faecigallinarum
KEGG pathway pfg03018
Class: Genetic Information Processing > Folding, sorting and degradation
